One subsystem of AGORA2 Prevotella intermedia 17, a genome-scale metabolic model of Prevotella intermedia 17, version 2.01: 10 reactions and 3 genes.
Reactions are grouped by the subsystem they have in other AGORA2 strains.

1. ATP synthase (four protons for one ATP), periplasmatic
   ADP [cytoplasm] + 4 H+ [periplasm] + phosphate [cytoplasm] -> ATP [cytoplasm] + H2O [cytoplasm] + 3 H+ [cytoplasm]

2. cytochrome oxidase bd (menaquinol-8: 2 protons), periplasmatic
   2 H+ [cytoplasm] + Menaquinol 8 [cytoplasm] + 0.5 O2 [cytoplasm] -> H2O [cytoplasm] + 2 H+ [periplasm] + Menaquinone 8 [cytoplasm]

3. cytochrome oxidase bd (ubiquinol-8: 2 protons), periplasmatic
   2 H+ [cytoplasm] + 0.5 O2 [cytoplasm] + Ubiquinol-8 [cytoplasm] -> H2O [cytoplasm] + 2 H+ [periplasm] + Ubiquinone-8 [cytoplasm]

4. Fe2 NAD oxidoreductase
   2 Fe2+ + H+ + NAD+ <-> 2 Fe3+ + NADH  (cytoplasm)
   Genes: g.26179.CDS.2441
   MetaNetX MNXR7459

5. flavin reductase (NAD), EC 1.5.1.36, 1.5.1.41
   H+ + NADH + Riboflavin -> NAD+ + Reduced riboflavin  (cytoplasm)
   Genes: g.26179.CDS.1521
   MetaNetX MNXR82867

6. hydrogenase (ubiquinone-8: 2 protons), periplasmatic
   Hydrogen [cytoplasm] + 2 H+ [cytoplasm] + Ubiquinone-8 [cytoplasm] -> 2 H+ [periplasm] + Ubiquinol-8 [cytoplasm]

7. NADH dehydrogenase (ubiquinone-8 & 3.5 protons), periplasmatic
   4.5 H+ [cytoplasm] + NADH [cytoplasm] + Ubiquinone-8 [cytoplasm] -> 3.5 H+ [periplasm] + NAD+ [cytoplasm] + Ubiquinol-8 [cytoplasm]

8. Ammonia-forming cytochrome c nitrite reductase, periplasmic (Menaquinol), periplasmatic
   2 H+ [periplasm] + 3 Menaquinol 8 [cytoplasm] + Nitrite [periplasm] -> 2 H2O [periplasm] + 3 Menaquinone 8 [cytoplasm] + Ammonium [periplasm]

9. Ammonia-forming cytochrome c nitrite reductase, periplasmic (Ubiquinol), periplasmatic
   2 H+ [periplasm] + Nitrite [periplasm] + 3 Ubiquinol-8 [cytoplasm] -> 2 H2O [periplasm] + Ammonium [periplasm] + 3 Ubiquinone-8 [cytoplasm]

10. Cytochrome c nitrite reductase, EC 1.7.2.2
   6 Ferricytochrome c + 2 H2O + Ammonium <-> 6 Ferrocytochrome C + 8 H+ + Nitrite  (cytoplasm)
   Genes: g.26179.CDS.1656
   MetaNetX MNXR93873

Subsystem: Respiration